polyisoprenoid biosynthesis

Organism: Citrullus lanatus subsp. vulgaris cv. Charleston Gray
Source: WatermelonCyc enzyme list, placed on PMN pathways by enzyme name (computationally predicted pathway/genome database)

Reactions in order:
1. geranyl diphosphate + 3-methylbut-3-en-1-yl diphosphate => (2E,6E)-farnesyl diphosphate + diphosphate (EC 2.5.1.10; FPPSYN-RXN)
   enzyme: farnesyl diphosphate synthase, encoded by CLCG01G011400, CLCG09G021520
2. (2E,6E)-farnesyl diphosphate + 3-methylbut-3-en-1-yl diphosphate => 2-cis,6-trans,10-trans-geranylgeranyl diphosphate + diphosphate (EC 2.5.1; RXN0-5180)
   no enzyme is linked to this step in the database
3. a di-trans, poly-cis-polyisoprenyl diphosphate + 3-methylbut-3-en-1-yl diphosphate => diphosphate + a di-trans, poly-cis-polyisoprenyl diphosphate (EC 2.5.1; UPPSYN-RXN)
   no enzyme is linked to this step in the database
   follows step 1
4. an all-trans-polyisoprenyl diphosphate + 3-methylbut-3-en-1-yl diphosphate => an all-trans-polyisoprenyl diphosphate + diphosphate (EC 2.5.1; OPPSYN-RXN)
   no enzyme is linked to this step in the database
   follows step 1

Genes (2): CLCG01G011400, CLCG09G021520

Identifier: PWYQT-4449
Pathway class: Cofactor, Carrier, and Vitamin Biosynthesis
Linked pathways: geranyl diphosphate -> geranyl diphosphate biosynthesis; all-trans-nonaprenyl diphosphate -> plastoquinol-9 biosynthesis I

Summary (from the reference record of this pathway):
General Information: Polyisoprenoid alcohols, such as polyisoprenols, are ubiquitous (even though they can be minor components) in membranes of most living organisms from bacteria, plants and mammals. They are hydrophobic linear polymers, consisting of up to twenty isoprene residues or a hundred carbon atoms (or many more in plants especially), linked head-to-tail, with a hydroxy group at one end (α-residue) and a hydrogen atom at the other (ω-end). In, polyprenols the α-residue has a double bond, which distinguishes them from the a dolichols (or dihydropolyprenols) where the double bond in the α-residue is hydroxylated. Polyisoprenoid alcohols are further differentiated by the geometrical configuration of the double bonds into three subgroups: (i) ω-di-trans-poly-cis-α, ω-tri-trans-poly-cis-α (rubber) (both subgroups are represented by the a cis,trans-polyisoprenyl diphosphate branch of this pathway), and ω-all-trans-α (an all-trans-polyisoprenyl diphosphate branch). For many years, it was assumed that polyprenols were only present in bacteria and plants, especially photosynthetic tissues, whereas dolichols were found in mammals or yeasts, but it is now known that dolichols can also occur at low levels in bacteria and plants and polyprenols in animal cells. Within a given species, components of one chain-length may predominate, but other homologues are usually present. The chain length of the main polyisoprenoid alcohols varies from 11 isoprene units in eubacteria, to 16 or 17 in Drosophila, 15 and 16 in yeasts, 19 in hamsters and 20 in pigs and humans. In plants, the range is from 8 to 22 units, but some species of plant have an additional class of polyprenols with up to 5000 units (rubbers [PMID 10803889]). In tissues, polyisoprenoid alcohols can be present in the free form, esterified with acetate or fatty acids, phosphorylated or monoglycosylated phosphorylated (various forms), depending on species and tissue. In Arabidopsis and many other higher plants, one of the most common trans-polyisoprenol is all-trans-nonaprenyl diphosphate, which contains nine isoprene units and is essential in the biosynthesis of plant quinones, such as ubiquinone-9 (UQ-9) and plastoquinone-9 (PQ-9) [PMID 12437513]. Plastoquinone and ubiquinone are known to be major prenylquinones in plants. Plastoquinone is essential for photosynthetic electron transfer in the chloroplast and ubiquinone is essential for respiratory electron transfer in the mitochondrion. Both quinones have the isoprenylated tail in the quinone structure moiety and the length of the prenyl side chain differs between species. Most plants possess nine or 10 units of the isoprenoid side chain of plastoquinone and ubiquinone: Arabidopsis contains PQ-9 and UQ-9. Two polyprenyl diphosphate synthases catalyzing this reaction have been identified in Arabidopsis (SPS1 and SPS2). SPS1 was shown to catalyze the formation of a range of polyprenyl diphosphate products when incubated in the presence of isopentenyl diphosphate and (2E,6E)-farnesyl diphosphate or geranylgeranyl diphosphate [PMID 15653808].
